L-proline biosynthesis in Actibacterium mucosum KCTC 23349

Class: Amino-acid biosynthesis. Proteins placed by automatic annotation (unreviewed entries).

Sub-pathway: L-glutamate 5-semialdehyde from L-glutamate
Step 1 of 2: glutamate 5-kinase (EC 2.7.2.11). Genes: proB (ACMU_07205, A0A037ZKT6)
  L-glutamate + ATP = L-glutamyl 5-phosphate + ADP [RHEA:14877]
Step 2 of 2: glutamate-5-semialdehyde dehydrogenase (EC 1.2.1.41). Genes: proA (ACMU_07210, A0A037ZM45)
  L-glutamate 5-semialdehyde + phosphate + NADP(+) = L-glutamyl 5-phosphate + NADPH + H(+) [RHEA:19541]

Sub-pathway: L-proline from L-glutamate 5-semialdehyde
Step 1 of 1: pyrroline-5-carboxylate reductase (EC 1.5.1.2). Genes: proC (ACMU_10655, A0A037ZKN9)
  L-proline + NADP(+) = (S)-1-pyrroline-5-carboxylate + NADPH + 2 H(+) [RHEA:14109]
  L-proline + NAD(+) = (S)-1-pyrroline-5-carboxylate + NADH + 2 H(+) [RHEA:14105]
